# Lipid metabolism > lipid droplet-associated activities > associated factor (LDIP)

Organism: Salvia bowleyana
Source: MapMan bin assignment (PLAZA 5.0)

Genes assigned to this bin (1):
- SalBow3G4475

Identifier: 5.9.6
Parent bin: Lipid metabolism > lipid droplet-associated activities
